Taurine biosynthesis in Loxia curvirostra

Class: Organosulfur biosynthesis. Proteins placed by automatic annotation (unreviewed entries).

Sub-pathway: hypotaurine from L-cysteine
Step 1 of 2: cysteine dioxygenase (EC 1.13.11.20). Genes: Cdo1 (LOXCUR_R09161, A0A7K7IJ78)
  L-cysteine + O2 = 3-sulfino-L-alanine + H(+) [RHEA:20441]
